Organism: Zea mays Ki3
Source: MaizeGDB_E2P2_Ki3 E2P2 pathway table (computationally predicted pathway/genome database)

Reaction steps:
1. D-ribulose 5-phosphate => aldehydo-D-arabinose 5-phosphate (EC 5.3.1.13)
   enzyme: arabinose-5-phosphate isomerase, encoded by Zm00029ab215220, Zm00029ab240930
2. aldehydo-D-arabinose 5-phosphate <=> D-arabinofuranose 5-phosphate (spontaneous)
3. D-arabinofuranose 5-phosphate + H2O + phosphoenolpyruvate => 3-deoxy-D-manno-octulosonate 8-phosphate + phosphate (EC 2.5.1.55)
   enzyme: 3-deoxy-8-phosphooctulonate synthase, encoded by Zm00029ab143290
4. 3-deoxy-D-manno-octulosonate 8-phosphate + H2O => 3-deoxy-α-D-manno-2-octulosonate + phosphate (EC 3.1.3.45)
   no enzyme is linked to this step in the database
5. 3-deoxy-α-D-manno-2-octulosonate + CTP => CMP-3-deoxy-β-D-manno-octulosonate + diphosphate (EC 2.7.7.38)
   enzyme: 3-deoxy-manno-octulosonate cytidylyltransferase, encoded by Zm00029ab358670

Genes (4): Zm00029ab215220, Zm00029ab240930, Zm00029ab143290, Zm00029ab358670

This is the pathway CMP-3-deoxy-D-manno-octulosonate biosynthesis

Identifier: PWY-1269
Synonyms: CMP-Kdo biosynthesis I
Pathway class: CMP-3-deoxy-D-manno-octulosonate Biosynthesis
Linked pathways: CMP-3-deoxy-β-D-manno-octulosonate -> Kdo transfer to lipid IVA I
Evidence in the reference record: experimental

Summary (from the reference record of this pathway):
This pathway is almost identical to CMP-KDO biosynthesis II (from D-arabinose 5-phosphate), were it not for the first step (D-arabinose 5-phosphate ← D-ribulose 5-phosphate) which has not been shown to exist in plants yet. The existence of a potential arabinose 5-phosphate isomerase has however been postulated, and a gene sharing sequence homology with the E. coli gene (kdsD) encoding this enzyme has been brought forward [PMID 15070398].
